Tetrahydrofolylpolyglutamate biosynthesis in Glonium stellatum

Class: Cofactor biosynthesis. Proteins placed by automatic annotation (unreviewed entries).

Member: tetrahydrofolate synthase (EC 6.3.2.17). Genes: AOQ84DRAFT_313187 (A0A8E2JW62), AOQ84DRAFT_351216 (A0A8E2JZP7)
  (6S)-5,6,7,8-tetrahydrofolyl-(gamma-L-Glu)(n) + L-glutamate + ATP = (6S)-5,6,7,8-tetrahydrofolyl-(gamma-L-Glu)(n+1) + ADP + phosphate + H(+) [RHEA:10580]
Member: dihydrofolate synthase (EC 6.3.2.12). Genes: AOQ84DRAFT_391827 (A0A8E2ESB7)
  7,8-dihydropteroate + L-glutamate + ATP = 7,8-dihydrofolate + ADP + phosphate + H(+) [RHEA:23584]
